Path2Models BMID000000141289: Naphthalene degradation
Organism: Alteromonas macleodii (strain DSM 17117 / Deep ecotype)
2 reactions and 1 gene.
The model assigns no subsystems; reactions are grouped by the KEGG pathway of their KEGG reaction, so a group may be only a fragment of its pathway. Arrows are two-way because the pipeline did not curate directions.

1. 1-hydroxymethylnaphthalene:NAD+ oxidoreductase, EC 1.1.1.1
   H(+) + NADH(2-) + 1-naphthaldehyde <=> (1-naphthyl)methanol + NAD(+)  (intracellular)
   Genes: MADE_1015495

2. (2-naphthyl)methanol:NAD+ oxidoreductase, EC 1.1.1.1, 1.1.1.90
   H(+) + NADH(2-) + 2-naphthaldehyde <=> (2-naphthyl)methanol + NAD(+)  (intracellular)
   Genes: MADE_1015495